Riboflavin biosynthesis in Elizabethkingia argenteiflava

Class: Cofactor biosynthesis. Proteins placed by automatic annotation (unreviewed entries).

Sub-pathway: 2-hydroxy-3-oxobutyl phosphate from D-ribulose 5-phosphate
Step 1 of 1: 3,4-dihydroxy-2-butanone-4-phosphate synthase (EC 4.1.99.12). Genes: ribB (GNY06_11445, A0A845PUQ3)
  D-ribulose 5-phosphate = (2S)-2-hydroxy-3-oxobutyl phosphate + formate + H(+) [RHEA:18457]

Sub-pathway: 5-amino-6-(D-ribitylamino)uracil from GTP
Step 1 of 4: GTP cyclohydrolase II (EC 3.5.4.25). Genes: ribA (GNY06_09040, A0A845PYI3)
  GTP + 4 H2O = 2,5-diamino-6-hydroxy-4-(5-phosphoribosylamino)-pyrimidine + formate + 2 phosphate + 3 H(+) [RHEA:23704]
Step 2 of 4: diaminohydroxyphosphoribosylaminopyrimidine deaminase (EC 3.5.4.26); 5-amino-6-(5-phosphoribosylamino)uracil reductase (EC 1.1.1.193). Genes: ribD (GNY06_00565, A0A845PTZ1)
  2,5-diamino-6-hydroxy-4-(5-phosphoribosylamino)-pyrimidine + H2O + H(+) = 5-amino-6-(5-phospho-D-ribosylamino)uracil + NH4(+) [RHEA:21868]
  5-amino-6-(5-phospho-D-ribitylamino)uracil + NADP(+) = 5-amino-6-(5-phospho-D-ribosylamino)uracil + NADPH + H(+) [RHEA:17845]

Sub-pathway: riboflavin from 2-hydroxy-3-oxobutyl phosphate and 5-amino-6-(D-ribitylamino)uracil
Step 1 of 2: 6,7-dimethyl-8-ribityllumazine synthase (EC 2.5.1.78). Genes: ribH (GNY06_09810, A0A845PWS3)
  (2S)-2-hydroxy-3-oxobutyl phosphate + 5-amino-6-(D-ribitylamino)uracil = 6,7-dimethyl-8-(1-D-ribityl)lumazine + phosphate + 2 H2O + H(+) [RHEA:26152]
